Pentose phosphate pathway - Aequorivita ciconiae
KEGG pathway aev00030
Organism: Aequorivita ciconiae (Prokaryotes > Bacteria > Bacteroidota > Aequorivita)
Derived from the reference map by orthology, which does not show that the pathway is active here.
Class: Metabolism > Carbohydrate metabolism

The pentose phosphate pathway is a process of glucose turnover that produces NADPH as reducing equivalents and pentoses as essential parts of nucleotides. There are two different phases in the pathway. One is irreversible oxidative phase in which glucose-6P is converted to ribulose-5P by oxidative decarboxylation, and NADPH is generated. The other is reversible non-oxidative phase in which phosphorylated sugars are interconverted to generate xylulose-5P, ribulose-5P, and ribose-5P. Phosphoribosyl pyrophosphate (PRPP) formed from ribose-5P is an activated compound used in the biosynthesis of histidine and purine/pyrimidine nucleotides. This pathway map also shows the Entner-Doudoroff pathway where 6-P-gluconate is dehydrated and then cleaved into pyruvate and glyceraldehyde-3P.

Pentose phosphate pathway (Pentose phosphate cycle) (module M00004, complete in this genome)
(1) beta-D-Glucose 6-phosphate => D-Glucono-1,5-lactone 6-phosphate. beta-D-Glucose 6-phosphate + NADP+ <=> D-Glucono-1,5-lactone 6-phosphate + NADPH + H+ (R02736, EC 1.1.1.363, 1.1.1.49). Catalysed by glucose-6-phosphate 1-dehydrogenase: zwf (EI546_15810). Alternatively: beta-D-Glucose 6-phosphate + NAD+ <=> D-Glucono-1,5-lactone 6-phosphate + NADH + H+ (R10907, EC 1.1.1.363). Catalysed by glucose-6-phosphate 1-dehydrogenase: zwf.
(2) D-Glucono-1,5-lactone 6-phosphate => 6-Phospho-D-gluconate. D-Glucono-1,5-lactone 6-phosphate + H2O <=> 6-Phospho-D-gluconate (R02035, EC 3.1.1.31). Catalysed by 6-phosphogluconolactonase: pgl (EI546_15815).
(3) 6-Phospho-D-gluconate => D-Ribulose 5-phosphate. 6-Phospho-D-gluconate + NADP+ <=> D-Ribulose 5-phosphate + CO2 + NADPH + H+ (R01528, EC 1.1.1.44). Catalysed by 6-phosphogluconate dehydrogenase: gndA (EI546_15805). Alternatively: 6-Phospho-D-gluconate + NAD+ <=> D-Ribulose 5-phosphate + CO2 + NADH + H+ (R10221, EC 1.1.1.343). Catalysed by 6-phosphogluconate dehydrogenase: gndA.
(4) D-Ribulose 5-phosphate <=> D-Xylulose 5-phosphate (R01529, EC 5.1.3.1). Catalysed by ribulose-phosphate 3-epimerase: EI546_07755, rpe (EI546_15760).
(5) From the product of step 3: D-Ribulose 5-phosphate <=> D-Ribose 5-phosphate. D-Ribose 5-phosphate <=> D-Ribulose 5-phosphate (R01056, EC 5.3.1.6). Catalysed by ribose 5-phosphate isomerase B: EI546_11390, EI546_15790.
(6) D-Ribose 5-phosphate + D-Xylulose 5-phosphate <=> Sedoheptulose 7-phosphate + D-Glyceraldehyde 3-phosphate. Sedoheptulose 7-phosphate + D-Glyceraldehyde 3-phosphate <=> D-Ribose 5-phosphate + D-Xylulose 5-phosphate (R01641, EC 2.2.1.1). Catalysed by transketolase: EI546_06780, EI546_06785, tkt (EI546_15785).
(7) Sedoheptulose 7-phosphate + D-Glyceraldehyde 3-phosphate <=> D-Erythrose 4-phosphate + D-Fructose 6-phosphate (R08575, EC 2.2.1.2). Catalysed by transaldolase: fsa (EI546_03000), tal (EI546_15795).
(8) D-Erythrose 4-phosphate + D-Xylulose 5-phosphate <=> D-Fructose 6-phosphate + D-Glyceraldehyde 3-phosphate. D-Fructose 6-phosphate + D-Glyceraldehyde 3-phosphate <=> D-Erythrose 4-phosphate + D-Xylulose 5-phosphate (R01067, EC 2.2.1.1). Catalysed by transketolase: EI546_06780, EI546_06785, tkt.
(9) D-Fructose 6-phosphate <=> alpha-D-Glucose 6-phosphate. alpha-D-Glucose 6-phosphate <=> D-Fructose 6-phosphate (R13199, EC 5.3.1.9). Catalysed by glucose-6-phosphate isomerase: EI546_15820.
(10) alpha-D-Glucose 6-phosphate <=> beta-D-Glucose 6-phosphate (R02739, EC 5.3.1.9). Catalysed by glucose-6-phosphate isomerase: EI546_15820.

Formaldehyde assimilation, ribulose monophosphate pathway (module M00345, partly present)
(1) D-Ribulose 5-phosphate + Formaldehyde <=> D-arabino-Hex-3-ulose 6-phosphate. Reaction R05338. No gene is listed for this step.
(2) D-arabino-Hex-3-ulose 6-phosphate <=> D-Fructose 6-phosphate. Reaction R05339. No gene is listed for this step.
(3) D-Fructose 6-phosphate => D-Fructose 1,6-bisphosphate. ATP + D-Fructose 6-phosphate <=> ADP + D-Fructose 1,6-bisphosphate (R00756, EC 2.7.1.11). Catalysed by 6-phosphofructokinase 1: pfkA (EI546_15115).
(4) D-Fructose 1,6-bisphosphate <=> D-Glyceraldehyde 3-phosphate. D-Fructose 1,6-bisphosphate <=> Glycerone phosphate + D-Glyceraldehyde 3-phosphate (R01068, EC 4.1.2.13). Catalysed by fructose-bisphosphate aldolase, class I: EI546_15765; fructose-bisphosphate aldolase, class II: EI546_14490.

Further reactions
- D-Ribose 5-phosphate <=> 5-Phospho-alpha-D-ribose 1-diphosphate. ATP + D-Ribose 5-phosphate <=> AMP + 5-Phospho-alpha-D-ribose 1-diphosphate (R01049, EC 2.7.6.1). Catalysed by ribose-phosphate pyrophosphokinase: EI546_11670.
- D-Fructose 1,6-bisphosphate => D-Fructose 6-phosphate. D-Fructose 1,6-bisphosphate + H2O <=> D-Fructose 6-phosphate + Orthophosphate (R00762, EC 3.1.3.11). Catalysed by fructose-1,6-bisphosphatase I: EI546_11135.
- alpha-D-Glucose 6-phosphate <=> beta-D-Fructose 6-phosphate (R02740, EC 5.3.1.9). Catalysed by glucose-6-phosphate isomerase: EI546_15820.
- alpha-D-Ribose 1-phosphate <=> D-Ribose 5-phosphate (R01057, EC 5.4.2.2). Catalysed by phosphoglucomutase: EI546_15560.
- 2-Deoxy-D-ribose 5-phosphate <=> D-Glyceraldehyde 3-phosphate. 2-Deoxy-D-ribose 5-phosphate <=> D-Glyceraldehyde 3-phosphate + Acetaldehyde (R01066, EC 4.1.2.4). Catalysed by deoxyribose-phosphate aldolase: deoC (EI546_01660).

Modules complete in this genome
- Pentose phosphate pathway (Pentose phosphate cycle) (M00004)
- PRPP biosynthesis, ribose-5P => PRPP (M00005)
- Pentose phosphate pathway, oxidative phase, glucose-6P => ribulose-5P (M00006)
- Pentose phosphate pathway, non-oxidative phase, fructose-6P => ribose-5P (M00007)
